Biosynthesis of unsaturated fatty acids - Bordetella petrii
KEGG pathway bpt01040
Organism: Bordetella petrii (Prokaryotes > Bacteria > Betaproteobacteria > Bordetella)
Genes are placed on KEGG's reference pathway by orthology. The organism may not use every step.
Class: Metabolism > Lipid metabolism

Reactions:
* Palmitoyl-CoA => Hexadecanoic acid. Palmitoyl-CoA + H2O <=> CoA + Hexadecanoic acid (R01274, EC 3.1.2.2, 3.1.2.-). Catalysed by acyl-CoA thioesterase I: tesA (Bpet2220); acyl-CoA thioesterase: Bpet0712.
* Stearoyl-CoA => Oleoyl-CoA. Stearoyl-CoA + 2 Ferrocytochrome b5 + Oxygen + 2 H+ <=> Oleoyl-CoA + 2 Ferricytochrome b5 + 2 H2O (R02222, EC 1.14.19.1). Catalysed by stearoyl-CoA desaturase (Delta-9 desaturase): Bpet2809.
* Palmitoyl-CoA => Palmitoleoyl-CoA. Palmitoyl-CoA + 2 Ferrocytochrome b5 + Oxygen + 2 H+ <=> Palmitoleoyl-CoA + 2 Ferricytochrome b5 + 2 H2O (R12173, EC 1.14.19.1). Catalysed by stearoyl-CoA desaturase (Delta-9 desaturase): Bpet2809.
